# Quorum sensing - Alcaligenes parafaecalis HL2
KEGG pathway apar02024
Organism: Alcaligenes parafaecalis HL2 (Prokaryotes > Bacteria > Betaproteobacteria > Burkholderiales)
Derived from the reference map by orthology, which does not show that the pathway is active here.
Only part of this genome's gene assignments is listed here.
Class: Cellular Processes > Cellular community - prokaryotes

Genes:
secG (AB1Z35_07115): preprotein translocase subunit SecG [K03075]
